# KEGG_ASSIMILATORY_NITRATE_REDUCTASE_ELECTRON_TRANSFER_SUBUNIT

Organism: Populus trichocarpa
Source: PlantGSEA

assimilatory nitrate reductase electron transfer subunit

Genes (2):
Potri.002G088600, Potri.005G172400
